Gut microbiome atlas model msp_0077: Pentose and glucuronate interconversions
Organism: unclassified Lachnospiraceae (metagenomic species pangenome msp_0077)
22 reactions.
The model file names no subsystems; reactions are grouped by the subsystem or pathway that their identifiers have in BiGG, VMH, KEGG or MetaCyc, so a group may be only a fragment of its pathway.

- H2O + NADP + 2,5-Dioxopentanoate => NADPH + 2-Oxoglutarate + 2 H+ in the cytosol. 2,5-dioxopentanoate:NADP+ 5-oxidoreductase (EC 1.2.1.26), no gene assigned.
- UTP + Glucose-1-phosphate <=> PPi + UDP-glucose in the cytosol. UTP:alpha-D-glucose-1-phosphate uridylyltransferase (EC 2.7.7.9), no gene assigned.
- H2O + 2 NAD + UDP-glucose => 2 NADH + 3 H+ + UDPglucuronate in the cytosol. UDPglucose:NAD+ oxidoreductase (EC 1.1.1.22), no gene assigned.
- NADP + Xylose <=> NADPH + H+ + D-Xylonolactone in the cytosol. D-xylose:NADP+ 1-oxidoreductase (EC 1.1.1.179), no gene assigned.
- ATP + D-Ribulose => ADP + D-Ribulose5-phosphate in the cytosol. ATP:D-ribulose 5-phosphotransferase (EC 2.7.1.16, 2.7.1.47), no gene assigned.
- D-Altronate => H2O + 2-keto-3-deoxygluconate in the cytosol. D-Altronate hydro-lyase (EC 4.2.1.7), no gene assigned.
- ATP + D-Lyxulose => ADP + D-Xylulose5-phosphate in the cytosol. ATP:D-xylulose 5-phosphotransferase (EC 2.7.1.17), no gene assigned.
- L-ribulose-5-phosphate <=> D-Xylulose5-phosphate in the cytosol. L-ribulose-5-phosphate 4-epimerase (EC 5.1.3.4), no gene assigned.
- L-Xylulose 1-phosphate => Glycerone-phosphate + Glycolaldehyde in the cytosol. L-Xylulose 1-phosphate lactaldehyde-lyase (EC 4.1.2.19), no gene assigned.
- ATP + L-Ribulose => ADP + L-ribulose-5-phosphate in the cytosol. ATP:L-ribulose 5-phosphotransferase (EC 2.7.1.16), no gene assigned.
- L-ribulose-5-phosphate <=> L-Xylulose 5-phosphate in the cytosol. L-ribulose-5-phosphate 3-epimerase (EC 5.1.3.22, 5.-.-.-), no gene assigned.
- NAD + D-Mannonate <=> NADH + H+ + D-Fructuronate in the cytosol. D-Mannonate:NAD+ 5-oxidoreductase (EC 1.1.1.57), no gene assigned.
- Glucuronate <=> D-Fructuronate in the cytosol. D-Glucuronate ketol-isomerase (EC 5.3.1.12), no gene assigned.
- NAD + D-Altronate <=> NADH + H+ + D-Tagaturonate in the cytosol. D-Altronate:NAD+ 3-oxidoreductase (EC 1.1.1.58), no gene assigned.
- D-Galacturonate <=> D-Tagaturonate in the cytosol. D-Galacturonate ketol-isomerase (EC 5.3.1.12), no gene assigned.
- CTP + Ribitol 5-phosphate <=> PPi + CDP-ribitol in the cytosol. CTP:D-ribitol-5-phosphate cytidylyltransferase (EC 2.7.7.40), no gene assigned.
- 4-(4-Deoxy-alpha-D-gluc-4-enuronosyl)-D-galacturonate => 2 5-Dehydro-4-deoxy-D-glucuronate in the cytosol. 4-(4-Deoxy-alpha-D-gluc-4-enuronosyl)-D-galacturonate lyase (EC 4.2.2.6), no gene assigned.
- 5-Dehydro-4-deoxy-D-glucuronate <=> 2,5-Diketo-3-deoxy-D-gluconate in the cytosol. 5-Dehydro-4-deoxy-D-glucuronate ketol-isomerase (EC 5.3.1.17), no gene assigned.
- NADH + H+ + 2,5-Diketo-3-deoxy-D-gluconate => NAD + 2-keto-3-deoxygluconate in the cytosol. 2-Dehydro-3-deoxy-D-gluconate:NAD+ 5-oxidoreductase (EC 1.1.1.125, 1.1.1.127), no gene assigned.
- D-Mannonate => H2O + 2-keto-3-deoxygluconate in the cytosol. D-mannonate hydro-lyase (EC 4.2.1.8), no gene assigned.
- H2O + Digalacturonate => 2 D-Galacturonate in the cytosol. rxn05122 (EC 3.2.1.67), no gene assigned.
- H2O + Glucuronide => Alcohol + Glucuronate in the cytosol. beta-D-Glucuronoside glucuronosohydrolase (EC 3.2.1.31), no gene assigned.